One subsystem of Path2Models BMID000000140964, a genome-scale metabolic model of Vitis vinifera: 14 reactions and 37 genes.
The model assigns no subsystems; reactions are grouped by the KEGG pathway of their KEGG reaction, so a group may be only a fragment of its pathway. Arrows are two-way because the pipeline did not curate directions.

- Oleoyl-[acyl-carrier protein] + 2 H2O + an oxidized electron acceptor <=> Octadecanoyl-[acyl-carrier protein] + AH2 + dioxygen in the intracellular. Acyl-[acyl-carrier-protein],hydrogen-donor:oxygen oxidoreductase (EC 1.14.19.2), encoded by LOC100242444 or LOC100252677 or LOC100255873 or LOC100267952 or LOC100853715 or LOC100249077.
- H(+) + NADH(2-) + (2E)-Octadecenoyl-[acp] <=> Octadecanoyl-[acyl-carrier protein] + NAD(+) in the intracellular. R07765 (EC 1.3.1.93), encoded by LOC100241680 or LOC100250344 or LOC100266766.
- 2 H(+) + 2 ferrocytochrome b5 + stearoyl-CoA(4-) + dioxygen <=> 2 ferricytochrome b5 + 2 H2O + oleoyl-CoA(4-) in the intracellular. steroyl-CoA,hydrogen-donor:oxygen oxidoreductase (EC 1.14.19.1), encoded by LOC100242444 or LOC100249077 or LOC100252677 or LOC100255873 or LOC100267952 or LOC100853715.
- H2O + (2E)-Octadecenoyl-[acp] <=> 3-Hydroxyoctadecanoyl-[acp] in the intracellular. R07764 (EC 4.2.1.134), encoded by LOC100264168 or LOC100266972 or LOC100255240 or LOC100261741.
- H(+) + 3-Oxostearoyl-[acp] + NADPH <=> 3-Hydroxyoctadecanoyl-[acp] + NADP(+) in the intracellular. R07763 (EC 1.1.1.100), encoded by LOC100241750 or LOC100246875 or LOC100254351 or LOC100257887 or LOC100257681.
- H(+) + 3-oxooctadecanoyl-CoA(4-) + NADPH <=> 3-hydroxyoctadecanoyl-CoA(4-) + NADP(+) in the intracellular. R07759 (EC 1.1.1.-, 1.1.1.211, 1.1.1.330), encoded by LOC100241750 or LOC100246875 or LOC100254351 or LOC100257681 or LOC100257887.
- H2O + trans-2-octadecenoyl-CoA(4-) <=> 3-hydroxyoctadecanoyl-CoA(4-) in the intracellular. R07760 (EC 4.2.1.-, 4.2.1.134, 4.2.1.17, 4.2.1.74), encoded by LOC100255240 or LOC100261741.
- H(+) + NADPH + trans-2-octadecenoyl-CoA(4-) <=> stearoyl-CoA(4-) + NADP(+) in the intracellular. R07761 (EC 1.3.1.-, 1.3.1.38), encoded by LOC100266766.
- CO(2) + 3-Oxostearoyl-[acp] + holo-[acyl-carrier protein] <=> carboxyacetyl-[acyl-carrier protein] + palmitoyl-[acyl-carrier protein] in the intracellular. R07762 (EC 2.3.1.179, 2.3.1.199, 2.3.1.41), encoded by LOC100242694 or LOC100244832 or LOC100253210 or LOC100258842 or LOC100262737.
- H2O + palmitoyl-CoA <=> H(+) + palmitate + CoA in the intracellular. Palmitoyl-CoA hydrolase (EC 3.1.2.2, 3.1.2.22), encoded by LOC100241128 or LOC100249424 or LOC100244213 or LOC100247941 or LOC100248587 or LOC100252885 or LOC100257137 or LOC100265062 or LOC100265978.
- CoA + (6Z,9Z,12Z,15Z,18Z)-3-Oxotetracosapenta-6,9,12,15,18-enoyl-CoA <=> acetyl-CoA(4-) + (4Z,7Z,10Z,13Z,16Z)-Docosapentaenoyl-CoA in the intracellular. R07953 (EC 2.3.1.16), encoded by LOC100247651.
- CoA + (6Z,9Z,12Z,15Z,18Z,21Z)-3-Oxotetracosahexa-6,9,12,15,18,21-enoyl-CoA <=> acetyl-CoA(4-) + (4Z,7Z,10Z,13Z,16Z,19Z)-Docosahexaenoyl-CoA in the intracellular. R07937 (EC 2.3.1.16, 2.8.3.8), encoded by LOC100247651.
- FAD + (6Z,9Z,12Z,15Z,18Z)-Tetracosapentaenoyl-CoA <=> FADH2 + (2E,6Z,9Z,12Z,15Z,18Z)-Tetracosahexa-2,6,9,12,15,18-enoyl-CoA in the intracellular. R07950 (EC 1.3.3.6), encoded by LOC100255430 or LOC100257352 or LOC100257386 or LOC100257524.
- FAD + (6Z,9Z,12Z,15Z,18Z,21Z)-Tetracosahexaenoyl-CoA <=> FADH2 + (2E,6Z,9Z,12Z,15Z,18Z,21Z)-Tetracosahepta-2,6,9,12,15,18,21-enoyl- CoA in the intracellular. R07934 (EC 1.3.3.6), encoded by LOC100255430 or LOC100257352 or LOC100257386 or LOC100257524.

Genes: LOC100242444, LOC100252677, LOC100255873, LOC100267952, LOC100853715, LOC100249077, LOC100241680, LOC100250344, LOC100266766, LOC100264168, LOC100266972, LOC100255240, LOC100261741, LOC100242694, LOC100244832, LOC100253210, LOC100258842, LOC100262737, LOC100241750, LOC100246875, LOC100254351, LOC100257887, LOC100257681, LOC100241128, LOC100249424, LOC100244213, LOC100247941, LOC100248587, LOC100252885, LOC100257137, LOC100265062, LOC100265978, LOC100247651, LOC100255430, LOC100257352, LOC100257386, LOC100257524

Subsystem: Biosynthesis of unsaturated fatty acids